Fatty acid biosynthesis in Xenopus tropicalis

Class: Lipid metabolism. Proteins placed by automatic annotation (unreviewed entries).

Member: 3-hydroxyacyl-[acyl-carrier-protein] dehydratase (EC 4.2.1.59); 3-oxoacyl-[acyl-carrier-protein] reductase (EC 1.1.1.100); beta-ketoacyl-[acyl-carrier-protein] synthase I (EC 2.3.1.41); [acyl-carrier-protein] S-malonyltransferase (EC 2.3.1.39); enoyl-[acyl-carrier-protein] reductase (NADPH, Re-specific) (EC 1.3.1.39); enoyl-[acyl-carrier-protein] reductase (EC 1.3.1.104); [acyl-carrier-protein] S-acetyltransferase (EC 2.3.1.38); oleoyl-[acyl-carrier-protein] hydrolase (EC 3.1.2.14). Genes: fasn (A0A6I8QT41)
  a (3R)-hydroxyacyl-[ACP] = a (2E)-enoyl-[ACP] + H2O [RHEA:13097]
  (3R)-hydroxydecanoyl-[ACP] = (2E)-decenoyl-[ACP] + H2O [RHEA:41860]
  a (3R)-hydroxyacyl-[ACP] + NADP(+) = a 3-oxoacyl-[ACP] + NADPH + H(+) [RHEA:17397]
  a fatty acyl-[ACP] + malonyl-[ACP] + H(+) = a 3-oxoacyl-[ACP] + holo-[ACP] + CO2 [RHEA:22836]
  holo-[ACP] + malonyl-CoA = malonyl-[ACP] + CoA [RHEA:41792]
  tetradecanoyl-[ACP] + malonyl-[ACP] + H(+) = 3-oxohexadecanoyl-[ACP] + holo-[ACP] + CO2 [RHEA:41900]
  hexanoyl-[ACP] + malonyl-[ACP] + H(+) = 3-oxooctanoyl-[ACP] + holo-[ACP] + CO2 [RHEA:41836]
  dodecanoyl-[ACP] + malonyl-[ACP] + H(+) = 3-oxotetradecanoyl-[ACP] + holo-[ACP] + CO2 [RHEA:41884]
  octanoyl-[ACP] + malonyl-[ACP] + H(+) = 3-oxodecanoyl-[ACP] + holo-[ACP] + CO2 [RHEA:41852]
  decanoyl-[ACP] + malonyl-[ACP] + H(+) = 3-oxododecanoyl-[ACP] + holo-[ACP] + CO2 [RHEA:41868]
  butanoyl-[ACP] + malonyl-[ACP] + H(+) = 3-oxohexanoyl-[ACP] + holo-[ACP] + CO2 [RHEA:41820]
  a 2,3-saturated acyl-[ACP] + NADP(+) = a (2E)-enoyl-[ACP] + NADPH + H(+) [RHEA:22564]
  (3R)-hydroxyhexadecanoyl-[ACP] = (2E)-hexadecenoyl-[ACP] + H2O [RHEA:41908]
  (3R)-hydroxydodecanoyl-[ACP] = (2E)-dodecenoyl-[ACP] + H2O [RHEA:41876]
  3-oxobutanoyl-[ACP] + NADPH + H(+) = (3R)-hydroxybutanoyl-[ACP] + NADP(+) [RHEA:41804]
  (2E)-butenoyl-[ACP] + NADPH + H(+) = butanoyl-[ACP] + NADP(+) [RHEA:41812]
  (3R)-hydroxyoctanoyl-[ACP] = (2E)-octenoyl-[ACP] + H2O [RHEA:41844]
  (3R)-hydroxyhexanoyl-[ACP] = (2E)-hexenoyl-[ACP] + H2O [RHEA:41828]
  3-oxodecanoyl-[ACP] + NADPH + H(+) = (3R)-hydroxydecanoyl-[ACP] + NADP(+) [RHEA:41856]
  (3R)-hydroxytetradecanoyl-[ACP] = (2E)-tetradecenoyl-[ACP] + H2O [RHEA:41892]
  3-oxohexanoyl-[ACP] + NADPH + H(+) = (3R)-hydroxyhexanoyl-[ACP] + NADP(+) [RHEA:41824]
  hexadecanoyl-[ACP] + malonyl-[ACP] + H(+) = 3-oxooctadecanoyl-[ACP] + holo-[ACP] + CO2 [RHEA:41916]
  3-oxohexadecanoyl-[ACP] + NADPH + H(+) = (3R)-hydroxyhexadecanoyl-[ACP] + NADP(+) [RHEA:41904]
  3-oxooctanoyl-[ACP] + NADPH + H(+) = (3R)-hydroxyoctanoyl-[ACP] + NADP(+) [RHEA:41840]
  (3R)-hydroxybutanoyl-[ACP] = (2E)-butenoyl-[ACP] + H2O [RHEA:41808]
  acetyl-[ACP] + malonyl-[ACP] + H(+) = 3-oxobutanoyl-[ACP] + holo-[ACP] + CO2 [RHEA:41800]
  3-oxotetradecanoyl-[ACP] + NADPH + H(+) = (3R)-hydroxytetradecanoyl-[ACP] + NADP(+) [RHEA:41888]
  (2E)-octadecenoyl-[ACP] + NADPH + H(+) = octadecanoyl-[ACP] + NADP(+) [RHEA:41928]
  (2E)-octenoyl-[ACP] + NADPH + H(+) = octanoyl-[ACP] + NADP(+) [RHEA:41848]
  (3R)-hydroxyoctadecanoyl-[ACP] = (2E)-octadecenoyl-[ACP] + H2O [RHEA:41924]
  (2E)-decenoyl-[ACP] + NADPH + H(+) = decanoyl-[ACP] + NADP(+) [RHEA:41864]
  (2E)-dodecenoyl-[ACP] + NADPH + H(+) = dodecanoyl-[ACP] + NADP(+) [RHEA:41880]
  (2E)-tetradecenoyl-[ACP] + NADPH + H(+) = tetradecanoyl-[ACP] + NADP(+) [RHEA:41896]
  3-oxooctadecanoyl-[ACP] + NADPH + H(+) = (3R)-hydroxyoctadecanoyl-[ACP] + NADP(+) [RHEA:41920]
  holo-[ACP] + acetyl-CoA = acetyl-[ACP] + CoA [RHEA:41788]
  tetradecanoyl-[ACP] + H2O = tetradecanoate + holo-[ACP] + H(+) [RHEA:30123]
  3-oxododecanoyl-[ACP] + NADPH + H(+) = (3R)-hydroxydodecanoyl-[ACP] + NADP(+) [RHEA:41872]
  (2E)-hexenoyl-[ACP] + NADPH + H(+) = hexanoyl-[ACP] + NADP(+) [RHEA:41832]
  (2E)-hexadecenoyl-[ACP] + NADPH + H(+) = hexadecanoyl-[ACP] + NADP(+) [RHEA:41912]
  hexadecanoyl-[ACP] + H2O = hexadecanoate + holo-[ACP] + H(+) [RHEA:41932]
Member: very-long-chain 3-oxoacyl-CoA synthase (EC 2.3.1.199). Genes: elovl1 (TNeu013i03.1-001, Q28IH0), elovl7 (Q6GLC3), elovl4 (A0A803K4B3)
  a very-long-chain acyl-CoA + malonyl-CoA + H(+) = a very-long-chain 3-oxoacyl-CoA + CO2 + CoA [RHEA:32727]
Member: very-long-chain 3-oxoacyl-CoA synthase (EC 2.3.1.199). Genes: elovl6 (A0A6I8Q261)
  a very-long-chain acyl-CoA + malonyl-CoA + H(+) = a very-long-chain 3-oxoacyl-CoA + CO2 + CoA [RHEA:32727]
  hexadecanoyl-CoA + malonyl-CoA + H(+) = 3-oxooctadecanoyl-CoA + CO2 + CoA [RHEA:35315]
  (9Z)-octadecenoyl-CoA + malonyl-CoA + H(+) = 3-oxo-(11Z)-eicosenoyl-CoA + CO2 + CoA [RHEA:36511]
  (9Z,12Z,15Z)-octadecatrienoyl-CoA + malonyl-CoA + H(+) = (11Z,14Z,17Z)-3-oxoeicosatrienoyl-CoA + CO2 + CoA [RHEA:36523]
  (9Z,12Z)-octadecadienoyl-CoA + malonyl-CoA + H(+) = (11Z,14Z)-3-oxoicosa-11,14-dienoyl-CoA + CO2 + CoA [RHEA:36503]
  (9Z)-hexadecenoyl-CoA + malonyl-CoA + H(+) = 3-oxo-(11Z)-octadecenoyl-CoA + CO2 + CoA [RHEA:39675]
  dodecanoyl-CoA + malonyl-CoA + H(+) = 3-oxotetradecanoyl-CoA + CO2 + CoA [RHEA:60140]
  tetradecanoyl-CoA + malonyl-CoA + H(+) = 3-oxohexadecanoyl-CoA + CO2 + CoA [RHEA:39167]
Member: very-long-chain 3-oxoacyl-CoA synthase (EC 2.3.1.199). Genes: elovl3 (A0A803JRC2)
  a very-long-chain acyl-CoA + malonyl-CoA + H(+) = a very-long-chain 3-oxoacyl-CoA + CO2 + CoA [RHEA:32727]
  hexadecanoyl-CoA + malonyl-CoA + H(+) = 3-oxooctadecanoyl-CoA + CO2 + CoA [RHEA:35315]
  tetradecanoyl-CoA + malonyl-CoA + H(+) = 3-oxohexadecanoyl-CoA + CO2 + CoA [RHEA:39167]
  dodecanoyl-CoA + malonyl-CoA + H(+) = 3-oxotetradecanoyl-CoA + CO2 + CoA [RHEA:60140]
Member: [acyl-carrier-protein] S-malonyltransferase (EC 2.3.1.39). Genes: mcat (Q6GLG9)
  holo-[ACP] + malonyl-CoA = malonyl-[ACP] + CoA [RHEA:41792]
Member: very-long-chain (3R)-3-hydroxyacyl-CoA dehydratase (EC 4.2.1.134). Genes: LOC100145048 (B0BMI9), hacd2 (B5DE06), hacd3 (A0A6I8PWD4), hacd4 (A0A6I8RKB8), hacd1 (A0A803K0M2)
  a very-long-chain (3R)-3-hydroxyacyl-CoA = a very-long-chain (2E)-enoyl-CoA + H2O [RHEA:45812]
  (3R)-hydroxyhexadecanoyl-CoA = (2E)-hexadecenoyl-CoA + H2O [RHEA:39159]
Other members. Genes: mcat (A0A8J0PCU6), elovl7 (A0A8J0PDI8), elovl1 (A0A8J0PI90), hacd2 (A0A8J0QEM1)
